Pathway: Polyketide sugar unit biosynthesis - Nocardiopsis gilva
KEGG pathway ngv00523
Organism: Nocardiopsis gilva (Prokaryotes > Bacteria > Actinomycetota > Nocardiopsis)
The steps and any description are KEGG's general ones. This genome's genes are matched to them by orthology.
Class: Metabolism > Metabolism of terpenoids and polyketides

[dTDP-beta-L-noviose biosynthesis (module M00795, complete in this genome)]
(1) dTDP-4-oxo-6-deoxy-D-glucose <=> dTDP-4-oxo-6-deoxy-D-allose (R06437, EC 5.1.3.27). Catalysed by dTDP-4-dehydro-6-deoxy-D-glucose 3-epimerase: CDO52_02260.
(2) dTDP-4-oxo-6-deoxy-D-allose => dTDP-4-oxo-5-C-methyl-L-rhamnose. S-Adenosyl-L-methionine + dTDP-4-oxo-6-deoxy-D-allose <=> S-Adenosyl-L-homocysteine + dTDP-4-oxo-5-C-methyl-L-rhamnose (R11020, EC 2.1.1.-). Catalysed by C-methyltransferase: CDO52_02250.
(3) dTDP-4-oxo-5-C-methyl-L-rhamnose => dTDP-5-dimethyl-L-lyxose. dTDP-4-oxo-5-C-methyl-L-rhamnose + NADH + H+ <=> dTDP-5-dimethyl-L-lyxose + NAD+ (R10459, EC 1.1.1.-). Catalysed by dTDP-4-keto-6-deoxyhexose reductase: rfbD (CDO52_02240).

[dTDP-L-megosamine biosynthesis (module M00800, partly present)]
(1) dTDP-4-oxo-6-deoxy-D-glucose => dTDP-3,4-dioxo-2,6-dideoxy-D-glucose. dTDP-4-oxo-6-deoxy-D-glucose <=> dTDP-3,4-dioxo-2,6-dideoxy-D-glucose + H2O (R05518, EC 4.2.1.159). Catalysed by dTDP-4-dehydro-6-deoxy-alpha-D-glucopyranose 2,3-dehydratase: CDO52_02795.
(2) dTDP-3,4-dioxo-2,6-dideoxy-D-glucose => dTDP-3-amino-2,3,6-trideoxy-4-keto-D-glucose. dTDP-3,4-dioxo-2,6-dideoxy-D-glucose + L-Glutamate <=> dTDP-3-amino-2,3,6-trideoxy-4-keto-D-glucose + 2-Oxoglutarate (R06631, EC 2.6.1.-). Catalysed by dTDP-3-amino-2,3,6-trideoxy-4-keto-D-glucose/dTDP-3-amino-3,4,6-trideoxy-alpha-D-glucose/dTDP-2,6-dideoxy-D-kanosamine transaminase: CDO52_02790.
(3) dTDP-3-amino-2,3,6-trideoxy-4-keto-D-glucose => dTDP-3-N,N-dimethylamino-2,3,6-trideoxy-4-keto-D-glucose. Reaction R11045. No gene is listed for this step.
(4) dTDP-3-N,N-dimethylamino-2,3,6-trideoxy-4-keto-D-glucose <=> dTDP-3-N,N-dimethylamino-4-oxo-2,3,6-trideoxy-L-allose (R11046, EC 5.1.3.-). Catalysed by 5-epimerase: CDO52_02805.
(5) dTDP-3-N,N-dimethylamino-4-oxo-2,3,6-trideoxy-L-allose => dTDP-L-megosamine. Reaction R11047. No gene is listed for this step.

[dTDP-L-Rha biosynthesis, Glc-1P => dTDP-L-Rha (module M00793, partly present)]
(1) D-Glucose 1-phosphate => dTDP-glucose. dTTP + D-Glucose 1-phosphate <=> Diphosphate + dTDP-glucose (R02328, EC 2.7.7.24). Catalysed by glucose-1-phosphate thymidylyltransferase: rfbA (CDO52_02255), rfbA (CDO52_02815).
(2) dTDP-glucose => dTDP-4-oxo-6-deoxy-D-glucose. dTDP-glucose <=> dTDP-4-oxo-6-deoxy-D-glucose + H2O (R06513, EC 4.2.1.46). Catalysed by dTDP-glucose 4,6-dehydratase: rfbB (CDO52_02245), rfbB (CDO52_02810).
(3) dTDP-4-oxo-6-deoxy-D-glucose => dTDP-4-dehydro-beta-L-rhamnose. Reaction R06514. No gene is listed for this step.
(4) dTDP-4-dehydro-beta-L-rhamnose => dTDP-L-rhamnose. Reaction R02777. No gene is listed for this step.

[Further reactions]
- dTDP-3-methyl-4-oxo-2,6-dideoxy-D-glucose <=> dTDP-3-methyl-4-oxo-2,6-dideoxy-L-allose (R08934, EC 5.1.3.-). Catalysed by 5-epimerase: CDO52_02805.
- dTDP-4-oxo-2,6-dideoxy-D-allose <=> dTDP-4-oxo-2,6-dideoxy-L-mannose (R06433, EC 5.1.3.-). Catalysed by 5-epimerase: CDO52_02805.
- dTDP-3-oxo-4,6-dideoxy-D-glucose => dTDP-3-amino-3,4,6-trideoxy-D-glucose. dTDP-3-oxo-4,6-dideoxy-D-glucose + L-Glutamate <=> dTDP-3-amino-3,4,6-trideoxy-D-glucose + 2-Oxoglutarate (R06426, EC 2.6.1.106). Catalysed by dTDP-3-amino-2,3,6-trideoxy-4-keto-D-glucose/dTDP-3-amino-3,4,6-trideoxy-alpha-D-glucose/dTDP-2,6-dideoxy-D-kanosamine transaminase: CDO52_02790.
- dTDP-3-oxo-2,6-dideoxy-D-glucose <=> dTDP-2,6-dideoxy-D-kanosamine (R08928). Catalysed by dTDP-3-amino-2,3,6-trideoxy-4-keto-D-glucose/dTDP-3-amino-3,4,6-trideoxy-alpha-D-glucose/dTDP-2,6-dideoxy-D-kanosamine transaminase: CDO52_02790.

[Modules complete in this genome]
- dTDP-beta-L-noviose biosynthesis (M00795)
